One subsystem of Gut microbiome atlas model msp_1479, a genome-scale metabolic model of unclassified Clostridium (metagenomic species pangenome msp_1479): 11 reactions.
The model file names no subsystems; reactions are grouped by the subsystem or pathway that their identifiers have in BiGG, VMH, KEGG or MetaCyc, so a group may be only a fragment of its pathway.

reaction | equation | compartment | EC | gene rule | PMID
4-Hydroxyphenylacetaldehyde:NAD+ oxidoreductase | H2O + NAD + 4-Hydroxyphenylacetaldehyde → NADH + 2 H+ + 4-Hydroxyphenylacetate | cytosol | 1.2.1.5, 1.2.1.29, 1.2.1.53 | - | -
4-Hydroxyphenylacetaldehyde:NADP+ oxidoreductase | H2O + NADP + 4-Hydroxyphenylacetaldehyde → NADPH + 2 H+ + 4-Hydroxyphenylacetate | cytosol | 1.2.1.5 | - | -
3,4-Dihydroxyphenylacetaldehyde:NAD+ oxidoreductase | H2O + NAD + Protocatechuatealdehyde → NADH + 2 H+ + Homoprotocatechuate | cytosol | 1.2.1.5, 1.2.1.29 | - | -
3,4-Dihydroxyphenylacetaldehyde:NADP+ oxidoreductase | H2O + NADP + Protocatechuatealdehyde → NADPH + 2 H+ + Homoprotocatechuate | cytosol | 1.2.1.5 | - | -
3,4-Dihydroxyphenylethyleneglycol:NAD+ oxidoreductase | NADH + H+ + 3,4-Dihydroxymandelaldehyde → NAD + 3,4-Dihydroxyphenylethyleneglycol | cytosol | 1.1.1.1 | - | -
3,4-Dihydroxymandelaldehyde:NAD+ oxidoreductase | H2O + NAD + 3,4-Dihydroxymandelaldehyde → NADH + 2 H+ + Dihydroxymandelic acid | cytosol | 1.2.1.5 | - | -
3,4-Dihydroxymandelaldehyde:NADP+ oxidoreductase | H2O + NADP + 3,4-Dihydroxymandelaldehyde → NADPH + 2 H+ + Dihydroxymandelic acid | cytosol | 1.2.1.5 | - | -
3-Methoxy-4-hydroxyphenylacetaldehyde:NAD+ oxidoreductase | H2O + NAD + 3-Methoxy-4-hydroxyphenylacetaldehyde → NADH + 2 H+ + Homovanillate | cytosol | 1.2.1.5 | - | -
3-Methoxy-4-hydroxyphenylacetaldehyde:NADP+ oxidoreductase | H2O + NADP + 3-Methoxy-4-hydroxyphenylacetaldehyde → NADPH + 2 H+ + Homovanillate | cytosol | 1.2.1.5 | - | -
3-Methoxy-4-hydroxyphenylglycolaldehyde:NAD+ oxidoreductase | H2O + NAD + 3-Methoxy-4-hydroxyphenylglycolaldehyde → NADH + 2 H+ + Vanillylmandelic acid | cytosol | 1.2.1.5 | - | -
3-Methoxy-4-hydroxyphenylglycolaldehyde:NADP+ oxidoreductase | H2O + NADP + 3-Methoxy-4-hydroxyphenylglycolaldehyde → NADPH + 2 H+ + Vanillylmandelic acid | cytosol | 1.2.1.5 | - | -

Subsystem: Tyrosine metabolism